Flagellar assembly - Sinorhizobium terangae
KEGG pathway steg02040
Organism: Sinorhizobium terangae (Prokaryotes > Bacteria > Alphaproteobacteria > Sinorhizobium)
The steps and any description are KEGG's general ones. This genome's genes are matched to them by orthology.
Class: Cellular Processes > Cell motility

[Genes]
QA637_01345: flagellar hook-basal body complex protein FliE [K02408]
fliF (QA637_01265): flagellar basal-body MS-ring/collar protein FliF [K02409]
fliG (QA637_01295): flagellar motor switch protein FliG [K02410]
fliI (QA637_01325): flagellar protein export ATPase FliI [K02412; EC 7.4.2.8]
QA637_01375: flagellar basal body-associated FliL family protein [K02415]
QA637_01305: FliM/FliN family flagellar motor switch protein [K02416]
fliN (QA637_01300): flagellar motor switch protein FliN [K02417]
fliP (QA637_01380): flagellar type III secretion system pore protein FliP [K02419]
fliQ (QA637_01465): flagellar biosynthesis protein FliQ [K02420]
fliR (QA637_01475): flagellar biosynthetic protein FliR [K02421]
flhA (QA637_01470): flagellar biosynthesis protein FlhA [K02400]
flhB (QA637_01290): flagellar biosynthesis protein FlhB [K02401]
flgA (QA637_01355): flagellar basal body P-ring formation chaperone FlgA [K02386]
flgB (QA637_01335): flagellar basal body rod protein FlgB [K02387]
flgC (QA637_01340): flagellar basal body rod protein FlgC [K02388]
flgD (QA637_01460): flagellar hook assembly protein FlgD [K02389]
QA637_01435: flagellar hook protein FlgE [K02390]
flgF (QA637_01320): flagellar basal-body rod protein FlgF [K02391]
flgG (QA637_01350): flagellar basal-body rod protein FlgG [K02392]
flgH (QA637_01370): flagellar basal body L-ring protein FlgH [K02393]
QA637_01360: flagellar basal body P-ring protein FlgI [K02394]
QA637_01485: rod-binding protein [K02395]
flgK (QA637_01440): flagellar hook-associated protein FlgK [K02396]
QA637_01445: flagellar hook-associated family protein [K02397]
QA637_01390: flagellin [K02406]
QA637_01395: flagellin [K02406]
QA637_01400: flagellin [K02406]
motA (QA637_01310): flagellar motor stator protein MotA [K02556]
QA637_01410: MotB family protein [K02557]
QA637_14070: peptidoglycan -binding protein [K02557]
motC (QA637_01415): chemotaxis protein MotC [K10564]
QA637_01420: flagellar hook-length control protein FliK [K10565]
QA637_16375: amino acid ABC transporter substrate-binding protein [K02424]
rpoD (QA637_11565): RNA polymerase sigma factor RpoD [K03086]
rpoN (QA637_00090): RNA polymerase factor sigma-54 [K03092]
rpoN (QA637_30310): RNA polymerase factor sigma-54 [K03092]
